AGORA2 Bacteroides clarus ERR2230074: Unassigned
Organism: Bacteroides clarus ERR2230074
4 reactions and 7 genes.

- H+ + Oxaloacetate -> CO2 + Pyruvate in the cytosol. Oxaloacetate Decarboxylase (EC 1.1.1.38, 1.1.1.40, 4.1.1.-, 4.1.1.3), encoded by ERR2230074.contigs.RAST.CDS.2838 or (ERR2230074.contigs.RAST.CDS.678 or ERR2230074.contigs.RAST.CDS.2837) or ERR2230074.contigs.RAST.CDS.2836.
- ATP + D-glycerate -> 3-Phospho-D-glycerate + ADP + H+ in the cytosol. ATP:(R)-Glycerate 3-Phosphotransferase Ec:2.7.1.31, encoded by ERR2230074.contigs.RAST.CDS.653 or ERR2230074.contigs.RAST.CDS.3159.
- Isocitrate + NADP+ <-> oxalatosuccinate(3-) + H+ + NADPH in the cytosol. Isocitrate:NADP+ Oxidoreductase (Decarboxylating) Ec:1.1.1.42, encoded by ERR2230074.contigs.RAST.CDS.1357.
- oxalatosuccinate(3-) + H+ -> 2-Oxoglutarate + CO2 in the cytosol. Oxalosuccinate:NADP+ Oxidoreductase (Decarboxylating) Ec:1.1.1.42, encoded by ERR2230074.contigs.RAST.CDS.1357.